Organism: Bacteroides pyogenes. Proteins placed by automatic annotation (unreviewed entries).

Sub-pathway: L-serine from 3-phospho-D-glycerate
Step 2 of 3: phosphoserine transaminase (EC 2.6.1.52). Genes: serC (FNJ60_08850, A0A5D3EP64)
  O-phospho-L-serine + 2-oxoglutarate = 3-phosphooxypyruvate + L-glutamate [RHEA:14329]
  4-(phosphooxy)-L-threonine + 2-oxoglutarate = (R)-3-hydroxy-2-oxo-4-phosphooxybutanoate + L-glutamate [RHEA:16573]
Step 3 of 3: phosphoserine phosphatase (EC 3.1.3.3). Genes: serB (FNJ60_06930, A0A5D3ERM6)
  O-phospho-L-serine + H2O = L-serine + phosphate [RHEA:21208]
  O-phospho-D-serine + H2O = D-serine + phosphate [RHEA:24873]

Pathway: L-serine biosynthesis (amino-acid biosynthesis) in Bacteroides pyogenes.
